Organism: Spirosoma endbachense. Proteins placed by automatic annotation (unreviewed entries).

Member: ethanolamine ammonia-lyase (EC 4.3.1.7). Genes: eutB (GJR95_30930, A0A6P1W175), eutC (GJR95_30925, A0A6P1W4B0)
  ethanolamine = acetaldehyde + NH4(+) [RHEA:15313]

Pathway: ethanolamine degradation (amine and polyamine degradation) in Spirosoma endbachense.
